Myo-inositol degradation into D-glucuronate in Lachancea dasiensis

Class: Polyol metabolism. Proteins placed by automatic annotation (unreviewed entries).

Sub-pathway: D-glucuronate from myo-inositol
Step 1 of 1: inositol oxygenase (EC 1.13.99.1). Genes: LADA_0G04280G (A0A1G4JS71)
  myo-inositol + O2 = D-glucuronate + H2O + H(+) [RHEA:23696]
